Glycogen biosynthesis in Ornatilinea apprima

Class: Glycan biosynthesis. Proteins placed by automatic annotation (unreviewed entries).

Member: glucose-1-phosphate adenylyltransferase (EC 2.7.7.27). Genes: glgC (ADN00_15185, A0A0P6XKR2)
  alpha-D-glucose 1-phosphate + ATP + H(+) = ADP-alpha-D-glucose + diphosphate [RHEA:12120]
Member: starch synthase (EC 2.4.1.21). Genes: glgA (ADN00_15190, A0A0P6XRA8)
  [(1->4)-alpha-D-glucosyl](n) + ADP-alpha-D-glucose = [(1->4)-alpha-D-glucosyl](n+1) + ADP + H(+) [RHEA:18189]
